Organism: Physcomitrium patens
Source: MapMan bin assignment (PLAZA 5.0)

Genes assigned to this bin (1):
- LOC112293288 (iron-sulfur cluster co-chaperone protein HscB homolog)

MapMan bin: Coenzyme metabolism > iron-sulfur cluster assembly machinery > mitochondrial ISC system > transfer phase > chaperone (HSCB)
Identifier: 7.11.2.2.6
Parent bin: Coenzyme metabolism > iron-sulfur cluster assembly machinery > mitochondrial ISC system > transfer phase
